Folate Metabolism in Alkalispirochaeta alkalica DSM 8900
Subsystem of EMBL GEMs Alkalispirochaeta alkalica DSM 8900, a genome-scale metabolic model of Alkalispirochaeta alkalica DSM 8900. It holds 7 reactions and 4 genes.
The model file names no subsystems; reactions are grouped by the subsystem or pathway that their identifiers have in BiGG, VMH, KEGG or MetaCyc, so a group may be only a fragment of its pathway.

1. Formate-tetrahydrofolate ligase (FTHFLi), EC 6.3.4.3
   ATP + Formate + 5,6,7,8-Tetrahydrofolate => 10-Formyltetrahydrofolate + ADP + Phosphate  (cytosol)
   Genes: WP_026245062.1

2. Methenyltetrahydrofolate cyclohydrolase (MTHFC), EC 3.5.4.9
   H2O + 5,10-Methenyltetrahydrofolate <=> 10-Formyltetrahydrofolate + H+  (cytosol)
   Genes: WP_018525287.1 or WP_026245062.1

3. Glycolaldehyde dehydrogenase (GCALDD), EC 1.2.1.21
   Glycolaldehyde + H2O + NAD+ => Glycolate + 2 H+ + NADH  (cytosol)

4. Methylenetetrahydrofolate dehydrogenase (NADP) (MTHFD), EC 1.5.1.5
   5,10-Methylenetetrahydrofolate + NADP+ <=> 5,10-Methenyltetrahydrofolate + NADPH  (cytosol)
   Genes: WP_018525287.1 or WP_026245062.1

5. Tetrahydrofolate aminomethyltransferase (THFAT), EC 2.1.2.10
   H2O + 5,10-Methenyltetrahydrofolate => 5-Formyltetrahydrofolate + H+  (cytosol)
   Genes: WP_040586980.1

6. Aminomethyltransferase (FOMETRi), EC 2.1.2.10
   5-Formyltetrahydrofolate + H+ => H2O + 5,10-Methenyltetrahydrofolate  (cytosol)

7. 5 10 methylenetetrahydrofolatereductase  NADPH (MTHFR3), EC 1.5.1.20
   2 H+ + 5,10-Methylenetetrahydrofolate + NADPH => 5-Methyltetrahydrofolate + NADP+  (cytosol)
   Genes: WP_018527000.1

Genes: WP_026245062.1, WP_018525287.1, WP_018527000.1, WP_040586980.1